Molybdopterin biosynthesis in Streptomyces clavuligerus

Class: Cofactor biosynthesis. Proteins placed by automatic annotation (unreviewed entries).

Member: molybdopterin molybdotransferase (EC 2.10.1.1). Genes: moaA3 (SCLAV_2982, E2PWQ4), moaA2 (SCLAV_2318, E2Q7I5)
  adenylyl-molybdopterin + molybdate = Mo-molybdopterin + AMP + H(+) [RHEA:35047]
Member: GTP 3',8-cyclase (EC 4.1.99.22). Genes: moaA1 (SCLAV_1035, E2PXJ1)
  GTP + AH2 + S-adenosyl-L-methionine = (8S)-3',8-cyclo-7,8-dihydroguanosine 5'-triphosphate + 5'-deoxyadenosine + L-methionine + A + H(+) [RHEA:49576]
Member: cyclic pyranopterin monophosphate synthase (EC 4.6.1.17). Genes: moaC (SCLAV_2317, B5GPY8)
  (8S)-3',8-cyclo-7,8-dihydroguanosine 5'-triphosphate = cyclic pyranopterin phosphate + diphosphate [RHEA:49580]
Other members. Genes: moaB (SCLAV_2316, E2Q7I3)
